DTTP biosynthesis in Methylotuvimicrobium alcaliphilum 20Z

Class: Pyrimidine metabolism. Proteins placed by automatic annotation (unreviewed entries).

Member: thymidylate synthase (EC 2.1.1.45). Genes: thyA (MEALZ_0019, G4STQ1)
  dUMP + (6R)-5,10-methylene-5,6,7,8-tetrahydrofolate = 7,8-dihydrofolate + dTMP [RHEA:12104]
